Exchange with the medium in the metabolic network bigg_iAF692 of Methanosarcina barkeri MS

- H+ exchange (EX_h_e): H(+) [extracellular region] <=> H(+) [model boundary]
- Glycolaldehyde exchange (EX_gcald_e): glycolaldehyde [extracellular region] => glycolaldehyde [model boundary]
- D-Gluconate exchange (EX_glcn_e): D-gluconate [extracellular region] => D-gluconate [model boundary]
- D-Glyceraldehyde exchange (EX_glyald_e): D-glyceraldehyde [extracellular region] => D-glyceraldehyde [model boundary]
- Glycine betaine exchange (EX_glyb_e): glycine betaine [extracellular region] => glycine betaine [model boundary]
- Glycerol exchange (EX_glyc_e): glycerol [extracellular region] => glycerol [model boundary]
- Glycine exchange (EX_gly_e): glycine [extracellular region] => glycine [model boundary]
- Hydrogen sulfide exchange (EX_h2s_e): hydrogen sulfide [extracellular region] <=> hydrogen sulfide [model boundary]
- H2 exchange (EX_h2_e): H2 [extracellular region] => H2 [model boundary]
- L-Isoleucine exchange (EX_ile__L_e): L-isoleucine [extracellular region] => L-isoleucine [model boundary]
- EX ind3ac LPAREN e RPAREN (EX_ind3ac_e): (indol-3-yl)acetate [extracellular region] => (indol-3-yl)acetate [model boundary]
- K+ exchange (EX_k_e): K(+) [extracellular region] => K(+) [model boundary]
- Methanol exchange (EX_meoh_e): methanol [extracellular region] <=> methanol [model boundary]
- Mg exchange (EX_mg2_e): Mg(2+) [extracellular region] => Mg(2+) [model boundary]
- Mn2+ exchange (EX_mn2_e): Mn(2+) [extracellular region] => Mn(2+) [model boundary]
- Molybdate exchange (EX_mobd_e): molybdate [extracellular region] => molybdate [model boundary]
- Sodium exchange (EX_na1_e): Na(+) [extracellular region] <=> Na(+) [model boundary]. EC 7.2.4.5
- Nicotinate exchange (EX_nac_e): nicotinate [extracellular region] <=> nicotinate [model boundary]
- Ammonia exchange (EX_nh4_e): NH4(+) [extracellular region] <=> NH4(+) [model boundary]
- Ni2+ exchange (EX_ni2_e): Ni(2+) [extracellular region] <=> Ni(2+) [model boundary]
- (R)-Pantothenate exchange (EX_pnto__R_e): (R)-pantothenate [extracellular region] => (R)-pantothenate [model boundary]
- Pyruvate exchange (EX_pyr_e): pyruvate [extracellular region] => pyruvate [model boundary]
- Riboflavin exchange (EX_ribflv_e): riboflavin [extracellular region] => riboflavin [model boundary]
- Sulfite exchange (EX_so3_e): sulfite [extracellular region] <=> sulfite [model boundary]
- Sulfate exchange (EX_so4_e): sulfate [extracellular region] => sulfate [model boundary]
- EX s LPAREN e RPAREN (EX_s_e): sulfur [extracellular region] => sulfur [model boundary]
- Trimethylamine exchange (EX_tma_e): trimethylamine [extracellular region] => trimethylamine [model boundary]
- Thiosulfate exchange (EX_tsul_e): thiosulfate [extracellular region] => thiosulfate [model boundary]
- EX unknown cbl1deg LPAREN e RPAREN (EX_unknown_cbl1deg_e): Unknown degradation product of cbl1 for adocbl-HBI synthesis [extracellular region] => Unknown degradation product of cbl1 for adocbl-HBI synthesis [model boundary]
- EX unknown rbfdeg LPAREN e RPAREN (EX_unknown_rbfdeg_e): Unknown riboflavin degradation product [extracellular region] => Unknown riboflavin degradation product [model boundary]
- L-Valine exchange (EX_val__L_e): L-valine [extracellular region] => L-valine [model boundary]
- Zinc exchange (EX_zn2_e): Zn(2+) [extracellular region] => Zn(2+) [model boundary]
- EX mma LPAREN e RPAREN (EX_mma_e): methylamine [extracellular region] => methylamine [model boundary]
- (BIOMASS_EXT): biomass [cytoplasm] => biomass [model boundary]
- 4 hydroxyphenylacetate exchange (EX_4hphac_e): 4-hydroxyphenylacetate [extracellular region] => 4-hydroxyphenylacetate [model boundary]
- EX actn R LPAREN e RPAREN (EX_actn__R_e): (R)-acetoin [extracellular region] => (R)-acetoin [model boundary]
- EX cbl1hbi LPAREN e RPAREN (EX_cbl1hbi_e): Cob(I)alamin-HBI [extracellular region] => Cob(I)alamin-HBI [model boundary]
- EX dma LPAREN e RPAREN (EX_dma_e): dimethylamine [extracellular region] => dimethylamine [model boundary]
- L-Glutamate exchange (EX_glu__L_e): L-glutamate [extracellular region] => L-glutamate [model boundary]
- N2 exchange (EX_n2_e): N2 [extracellular region] <=> N2 [model boundary]
- Phenylacetic acid exchange (EX_pac_e): 2-phenylacetate [extracellular region] => 2-phenylacetate [model boundary]
- Phosphate exchange (EX_pi_e): phosphate [extracellular region] <=> phosphate [model boundary]
- L-Proline exchange (EX_pro__L_e): L-proline [extracellular region] => L-proline [model boundary]
- Urea exchange (EX_urea_e): urea [extracellular region] => urea [model boundary]
- EX fol LPAREN e RPAREN (EX_fol_e): folate [extracellular region] => folate [model boundary]
- Thiamin exchange (EX_thm_e): thiamine [extracellular region] => thiamine [model boundary]
- EX ch4 LPAREN e RPAREN (EX_ch4_e): methane [extracellular region] => methane [model boundary]
- EX co LPAREN e RPAREN (EX_co_e): CO [extracellular region] => CO [model boundary]
- EX alac S LPAREN e RPAREN (EX_alac__S_e): (2S)-2-acetolactate [extracellular region] => (2S)-2-acetolactate [model boundary]
- Cobinamide exchange (EX_cbi_e): Cobinamide [extracellular region] => Cobinamide [model boundary]
- Acetate exchange (EX_ac_e): acetate [extracellular region] => acetate [model boundary]
- L-Lysine exchange (EX_lys__L_e): L-lysine [extracellular region] => L-lysine [model boundary]
- Cob(I)alamin exchange (EX_cbl1_e): Cbl [extracellular region] => Cbl [model boundary]
- L-Leucine exchange (EX_leu__L_e): L-leucine [extracellular region] => L-leucine [model boundary]
- 4 Aminobenzoate exchange (EX_4abz_e): 4-aminobenzoate [extracellular region] <=> 4-aminobenzoate [model boundary]
- L-Alanine exchange (EX_ala__L_e): L-alanine [extracellular region] => L-alanine [model boundary]
- Biotin exchange (EX_btn_e): biotin [extracellular region] => biotin [model boundary]
- Calcium exchange (EX_ca2_e): Ca(2+) [extracellular region] => Ca(2+) [model boundary]. EC 3.6.3.8
- Cadmium exchange (EX_cd2_e): Cd(2+) [extracellular region] => Cd(2+) [model boundary]
- EX ch4s LPAREN e RPAREN (EX_ch4s_e): methanethiol [extracellular region] => methanethiol [model boundary]
- Citrate exchange (EX_cit_e): citrate [extracellular region] => citrate [model boundary]
- Chloride exchange (EX_cl_e): chloride [extracellular region] => chloride [model boundary]
- CO2 exchange (EX_co2_e): CO2 [extracellular region] <=> CO2 [model boundary]
- Co2+ exchange (EX_cobalt2_e): Co(2+) [extracellular region] <=> Co(2+) [model boundary]
- Cu2+ exchange (EX_cu2_e): Cu(2+) [extracellular region] => Cu(2+) [model boundary]
- L-Cysteine exchange (EX_cys__L_e): L-cysteine [extracellular region] <=> L-cysteine [model boundary]
- Dimethyl sulfide exchange (EX_dms_e): dimethyl sulfide [extracellular region] => dimethyl sulfide [model boundary]
- Ethanolamine exchange (EX_etha_e): ethanolamine [extracellular region] => ethanolamine [model boundary]
- H2O exchange (EX_h2o_e): H2O [extracellular region] <=> H2O [model boundary]
- Fe2+ exchange (EX_fe2_e): Fe(2+) [extracellular region] => Fe(2+) [model boundary]
- Fe3+ exchange (EX_fe3_e): Fe(3+) [extracellular region] => Fe(3+) [model boundary]
